nucleotide metabolism > phosphotransfer and pyrophosphatases > misc
Eucalyptus grandis, MapMan bin assignment (MapMan 3, Phytozome 201)

Identifier: 23.4.99
Parent bin: nucleotide metabolism > phosphotransfer and pyrophosphatases

Genes assigned to this bin (8):
- LOC104442403 (soluble inorganic pyrophosphatase 1)
- LOC104419721 (soluble inorganic pyrophosphatase PPA1)
- LOC104443325 (soluble inorganic pyrophosphatase 1)
- EUGRSUZ_G01119
- LOC104426494 (soluble inorganic pyrophosphatase 4)
- LOC104433419 (hypothetical protein)
- XM_030633294.1
- LOC104436363 (soluble inorganic pyrophosphatase 4)
